Thiamine biosynthesis in Flavisolibacter tropicus LCS9

Genome GCF_001644645.1 (Bacteroidota); 2 of 11 orthologous groups present.

- ThiH, 2-iminoacetate synthase ThiH (COG1060; EC 4.1.99.19): SY85_RS04250 (WP_066401955.1, 374 aa), SY85_RS16730 (WP_066406026.1, 374 aa)
- ThiL, Thiamine monophosphate kinase (COG0611; EC 2.7.4.16): SY85_RS16230 (WP_066405935.1, 344 aa)
Not found in this genome: ThiC (COG0422), ThiD (COG0351), ThiS (COG2104), ThiE (COG0352), ThiI (COG0301), ThiG (COG2022), ThiM (COG2145), ThiN (COG1564), ThiR (COG1992)
